L-alanine degradation via dehydrogenase pathway in Cryobacterium tepidiphilum

Class: Amino-acid degradation. Proteins placed by automatic annotation (unreviewed entries).

Sub-pathway: NH(3) and pyruvate from L-alanine
Step 1 of 1: alanine dehydrogenase (EC 1.4.1.1). Genes: ald (EEJ31_06830, A0A3M8LDR1)
  L-alanine + NAD(+) + H2O = pyruvate + NH4(+) + NADH + H(+) [RHEA:18405]
